MapMan bin: Chromatin organisation > DNA methylation
Species: Triticum aestivum
Database: MapMan bin assignment (PLAZA 5.0)
Identifier: 12.5
Parent bin: Chromatin organisation
Child terms with annotated genes: Chromatin organisation > DNA methylation > RNA-directed DNA methylation (RdDM) pathway (205); Chromatin organisation > DNA methylation > RNA-independent DNA methylation (59); Chromatin organisation > DNA methylation > ROS1-mediated DNA demethylation (27); Chromatin organisation > DNA methylation > cytosine methylation reader activities (24)

Chromatin organisation > DNA methylation > RNA-directed DNA methylation (RdDM) pathway (205):
LOC123076202, LOC123160310, LOC123110995, LOC123103340, LOC123080209, LOC123052197, LOC123056862, TraesCS7D03G1088600, LOC123148350, LOC123121989, LOC123132621, LOC123069509, TraesCS3A03G1071900, LOC123091502, LOC123177042, TraesCS3B03G0926300, LOC123167975, LOC123156432, LOC123106852, LOC123046445, LOC123046434, LOC123069401, LOC123149507, LOC123169533, LOC123150683,
LOC123129228, LOC123071888, LOC123142812, LOC123164918, LOC123061099, LOC123149510, LOC123069683, LOC123191510, LOC123111292, LOC123160588, LOC123112805, LOC123163927, LOC123139131, LOC123138897, LOC123052721, LOC123103535, LOC123091697, TraesCS3D03G1001300, LOC123122289, LOC123180027, LOC123135267, LOC123150147, LOC123044785, LOC123079934, LOC123096464,
LOC123183434, TraesCS1B03G0334000, TraesCS3B03G1030700, LOC123180542, LOC123184633, TraesCS6D03G0328800, LOC123096657, LOC123182428, LOC123164865, TraesCS7A03G1247700, LOC123088654, LOC123052863, LOC123045701, LOC123062313, LOC123070121, LOC123071145, TraesCS4A03G0041600, LOC123187729, LOC123147378, LOC123045215, LOC123062109, LOC123190168, LOC123149573, TraesCS5D03G0376400, LOC123187691,
LOC123147812, LOC123093675, LOC123188751, LOC123053573, LOC123075015, LOC123086489, LOC123098132, LOC123084828, LOC123112231, LOC123189475, LOC123098528, LOC542968, LOC123066375, LOC123129227, LOC123094066, TraesCS5D03G0772500, LOC123045006, LOC123147003, LOC123069915, LOC123128626, TraesCS3A03G1063200, LOC123078565, LOC123094345, LOC123111751, LOC123079507,
LOC123136658, LOC123043957, LOC123184193, LOC123086347, LOC123164895, LOC123184217, LOC123051414, LOC123170255, TraesCS4B03G0741700, LOC123061483, LOC123060898, LOC123164335, LOC123053048, LOC123105396, LOC123135269, LOC123158015, TraesCS3B03G1245300, LOC123169825, LOC123070157, LOC123053621, TraesCS1A03G0765100, LOC123085656, LOC123106184, LOC123182551, LOC123053576,
LOC123120774, LOC123165216, LOC123097687, LOC123155779, LOC123111521, LOC123159298, LOC123085482, LOC123181121, LOC123100018, LOC123158586, LOC123156852, TraesCS5A03G0818000, LOC123161444, LOC123181300, LOC123065807, LOC123103996, LOC123057797, LOC123188960, LOC123078324, LOC123162688, LOC123188061, LOC123054275, LOC123104525, LOC123169171, LOC123164554,
LOC123148434, LOC123159430, LOC123162648, LOC123094948, LOC123048560, LOC123142274, LOC123061513, LOC123045704, TraesCS3B03G1246600, LOC123180046, LOC123149525, LOC123078004, LOC123121311, LOC123062998, LOC123093260, TraesCS5A03G0850800, LOC123078167, LOC123061152, LOC123161309, LOC123062375, LOC123150860, LOC123043556, LOC123121748, LOC123074876, LOC543460,
LOC123080480, TraesCS4D03G0083300, LOC123150778, LOC123129225, TraesCS3A03G1072200, LOC123159312, LOC123065185, LOC123166330, TraesCS3B03G1246300, LOC123105704, LOC123188564, LOC123094032, LOC123187409, LOC123160380, LOC123057183, LOC123073738, LOC123094028, LOC123129222, LOC123138507, LOC123110588, TraesCS5A03G1186400, LOC123071173, LOC123146374, LOC123044333, LOC123137626,
LOC123135270, LOC123061843, LOC123145757, LOC123106203, TraesCS4D03G0661100

Chromatin organisation > DNA methylation > RNA-independent DNA methylation (59):
- LOC123044217 (protein ANTI-SILENCING 1)
- LOC123044893 (DNA (cytosine-5)-methyltransferase 1B)
- LOC123045484 (uncharacterized LOC123045484)
- LOC123046014 (ATP-dependent DNA helicase DDM1)
- LOC123052096 (protein ANTI-SILENCING 1)
- LOC123052745 (DNA (cytosine-5)-methyltransferase 1B)
- LOC123053330 (uncharacterized LOC123053330)
- LOC123053887 (ATP-dependent DNA helicase DDM1)
- LOC123055365 (uncharacterized LOC123055365)
- LOC123061712 (uncharacterized LOC123061712)
- LOC123070315 (uncharacterized LOC123070315)
- LOC123081785 (DNA (cytosine-5)-methyltransferase CMT1)
- LOC123082410 (uncharacterized LOC123082410)
- LOC123085496 (DNA (cytosine-5)-methyltransferase CMT2)
- LOC123087054 (ATP-dependent DNA helicase DDM1)
- LOC123087861 (ATP-dependent DNA helicase DDM1)
- LOC123090724 (uncharacterized LOC123090724)
- LOC123090905 (ATP-dependent DNA helicase DDM1)
- LOC123092546 (DNA (cytosine-5)-methyltransferase CMT2)
- LOC123095029 (DNA (cytosine-5)-methyltransferase CMT1)
- LOC123095739 (uncharacterized LOC123095739)
- LOC123095937 (ATP-dependent DNA helicase DDM1)
- LOC123097851 (DNA (cytosine-5)-methyltransferase CMT2)
- LOC123098147 (DNA (cytosine-5)-methyltransferase CMT1)
- LOC123102807 (E3 ubiquitin-protein ligase ORTHRUS 2)
- LOC123103423 (protein ENHANCED DOWNY MILDEW 2)
- LOC123104414 (ATPase family AAA domain-containing protein At1g05910)
- LOC123108057 (DNA (cytosine-5)-methyltransferase 1A-like)
- LOC123111620 (protein ENHANCED DOWNY MILDEW 2)
- LOC123112687 (ATPase family AAA domain-containing protein At1g05910)
- LOC123115129 (DNA (cytosine-5)-methyltransferase 1A-like)
- LOC123121026 (protein ENHANCED DOWNY MILDEW 2)
- LOC123122179 (ATPase family AAA domain-containing protein At1g05910)
- LOC123125777 (DNA (cytosine-5)-methyltransferase 1A-like)
- LOC123128920 (DNA (cytosine-5)-methyltransferase 1)
- LOC123131626 (DNA (cytosine-5)-methyltransferase CMT3)
- LOC123135414 (DNA (cytosine-5)-methyltransferase CMT3)
- LOC123139532 (DNA (cytosine-5)-methyltransferase 1)
- LOC123140025 (uncharacterized LOC123140025)
- LOC123142991 (DNA (cytosine-5)-methyltransferase 1)
- LOC123146076 (DNA (cytosine-5)-methyltransferase 1)
- LOC123146287 (uncharacterized LOC123146287)
- LOC123149635 (DNA (cytosine-5)-methyltransferase 1A)
- LOC123151052 (protein ENHANCED DOWNY MILDEW 2)
- LOC123154336 (ATP-dependent DNA helicase DDM1)
- LOC123155947 (protein ENHANCED DOWNY MILDEW 2)
- LOC123158700 (DNA (cytosine-5)-methyltransferase CMT1-like)
- LOC123160191 (DNA (cytosine-5)-methyltransferase 1A)
- LOC123163767 (protein ENHANCED DOWNY MILDEW 2)
- LOC123165616 (DNA (cytosine-5)-methyltransferase 1A)
- LOC123166388 (ATP-dependent DNA helicase DDM1)
- LOC123169988 (DNA (cytosine-5)-methyltransferase CMT1)
- LOC123179777 (E3 ubiquitin-protein ligase ORTHRUS 2)
- LOC123184351 (E3 ubiquitin-protein ligase ORTHRUS 2)
- LOC123187954 (protein ANTI-SILENCING 1)
- LOC123189232 (uncharacterized LOC123189232)
- LOC123189777 (ATP-dependent DNA helicase DDM1-like)
- LOC123191181 (uncharacterized LOC123191181)
- LOC123191659 (DNA (cytosine-5)-methyltransferase 1B)

Chromatin organisation > DNA methylation > ROS1-mediated DNA demethylation (27):
LOC123043834, LOC123045494, LOC123047599, LOC123054423, LOC123055408, LOC123058129, LOC123059833, LOC123061427, LOC123064105, LOC123068281, LOC123070073, LOC123076835, LOC123078528, LOC123103361, LOC123111559, LOC123120851, LOC123132544, LOC123135149, LOC123136618, LOC123141492, LOC123144129, LOC123182192, LOC123182730, LOC123189244, LOC123190309,
LOC123191232, TraesCS2D03G0268700

Chromatin organisation > DNA methylation > cytosine methylation reader activities (24):
LOC100049042, LOC100049043, LOC100049047, LOC123092811, LOC123102084, LOC123104890, LOC123110207, LOC123112470, LOC123113177, LOC123121980, LOC123122702, LOC123132422, LOC123148622, LOC123151434, LOC123159081, LOC123160791, LOC123169367, LOC123169806, LOC123177694, LOC123181968, TraesCS1A03G0652000, TraesCS7B03G0377000, TraesCS7B03G0377800, TraesCS7D03G0966700
